# RNA processing > pre-mRNA splicing > intron-lariat-RNA degrading > intron-lariat-RNA degrading enzyme (DBR1)

Organism: Lupinus albus
Source: MapMan bin assignment (PLAZA 5.0)

Genes assigned to this bin (1):
- Lalb_Chr08g0244491

Identifier: 16.2.8.1
Parent bin: RNA processing > pre-mRNA splicing > intron-lariat-RNA degrading
